Organism: Candidatus Filomicrobium marinum. Proteins placed by automatic annotation (unreviewed entries).

Member: pyrroloquinoline-quinone synthase (EC 1.3.3.11). Genes: pqqC (YBN1229_v1_0597, A0A0D6JAZ7)
  6-(2-amino-2-carboxyethyl)-7,8-dioxo-1,2,3,4,7,8-hexahydroquinoline-2,4-dicarboxylate + 3 O2 = pyrroloquinoline quinone + 2 H2O2 + 2 H2O + H(+) [RHEA:10692]
Member: PqqA peptide cyclase (EC 1.21.98.4). Genes: pqqE (YBN1229_v1_0595, A0A0D6JB93)
  [PQQ precursor protein] + S-adenosyl-L-methionine = E-Y cross-linked-[PQQ precursor protein] + 5'-deoxyadenosine + L-methionine + H(+) [RHEA:56836]
Other members. Genes: pqqB (YBN1229_v1_0598, A0A0D6JAV5), pqqD (YBN1229_v1_0596, A0A0D6JBR9), pqqA (YBN1229_v1_0599, A0A0D6JC31), pqqA (YBN1229_v1_1191, A0A0D6JDF3)

Pathway: pyrroloquinoline quinone biosynthesis (cofactor biosynthesis) in Candidatus Filomicrobium marinum.
